Zymoseptoria_brevis_gca_000966595.ASM96659v1-M-810.5470989025257 (icakin/zt-temperature-prothioconazole): Histidine metabolism
Organism: Zymoseptoria brevis
7 reactions and 6 genes.
The model file names no subsystems; reactions are grouped by the subsystem or pathway that their identifiers have in BiGG, VMH, KEGG or MetaCyc, so a group may be only a fragment of its pathway.

reaction | equation | compartment | EC | gene rule | PMID
UF01126_C: 1-(5-phospho-D-ribosyl)-ATP:diphosphate phospho-D-ribosyl-transferase (2.4.2.17) | ATP(4-) + 5-O-phosphonato-alpha-D-ribofuranosyl diphosphate(5-) → diphosphate(3-) + 1-(5-phospho-beta-D-ribosyl)-ATP(6-) | cytosol | 2.4.2.17 | KJX97509 | -
UF01834_C: Phosphoribosyl-ATP pyrophosphohydrolase (3.6.1.31) | H2O + 1-(5-phospho-beta-D-ribosyl)-ATP(6-) → H+ + diphosphate(3-) + 1-(5-phosphonato-beta-D-ribosyl)-5'-AMP(4-) | cytosol | 3.6.1.31 | KJX93787 | -
UF01799_C: 1-(5-phospho-D-ribosyl)-AMP 1.6-hydrolase (3.5.4.19) | H2O + 1-(5-phosphonato-beta-D-ribosyl)-5'-AMP(4-) → 1-(5-phospho-beta-D-ribosyl)-5-[(5-phospho-beta-D-ribosylamino)methylideneamino]imidazole-4-carboxamide(4-) | cytosol | 3.5.4.19 | KJX93787 | -
UF02165_C: N-(5'-phospho-D-ribosylformimino)-5-amino-1- (5''-phospho-D-ribosyl)-4-imidazolecarboxamide ketol-isomerase (5.3.1.16) | 1-(5-phospho-beta-D-ribosyl)-5-[(5-phospho-beta-D-ribosylamino)methylideneamino]imidazole-4-carboxamide(4-) → 5-[(5-phospho-1-deoxy-D-ribulos-1-ylimino)methylamino]-1-(5-phospho-beta-D-ribosyl)imidazole-4-carboxamide(4-) | cytosol | 5.3.1.16 | KJX93017 | -
UF02087_C: D-erythro-1-(Imidazol-4-yl)glycerol 3-phosphate hydro-lyase (4.2.1.19) | D-erythro-1-(imidazol-4-yl)glycerol 3-phosphate(2-) → H2O + 3-(imidazol-4-yl)-2-oxopropyl phosphate(2-) | cytosol | 4.2.1.19 | KJX96295 | -
UF01245_C: 5-Amino-2-oxopentanoate:2-oxoglutarate aminotransferase (2.6.1.9) | L-glutamate + 3-(imidazol-4-yl)-2-oxopropyl phosphate(2-) → 2-oxoglutarate + L-histidinol phosphate(1-) | cytosol | 2.6.1.9 | KJY02535 | -
UF01622_C: L-histidinol-phosphate phosphohydrolase (3.1.3.15) | H2O + L-histidinol phosphate(1-) → L-histidinol(1+) + phosphate | cytosol | 3.1.3.15 | KJX97631 | -